KBase model GCF_001477625.1: Citrate cycle (TCA cycle)
Organism: Paucibacter sp. KCTC 42545
11 reactions and 11 genes.
The model file names no subsystems; reactions are grouped by the subsystem or pathway that their identifiers have in BiGG, VMH, KEGG or MetaCyc, so a group may be only a fragment of its pathway.

reaction | equation | compartment | EC | gene rule | PMID
rxn00248_c0: (S)-malate:NAD+ oxidoreductase | NAD + L-Malate <=> NADH + Oxaloacetate + H+ | cytosol | 1.1.1.299, 1.1.1.37 | AT984_RS09425 | -
rxn00256_c0: acetyl-CoA:oxaloacetate C-acetyltransferase (thioester-hydrolysing) | H2O + Acetyl-CoA + Oxaloacetate => CoA + H+ + Citrate | cytosol | 2.3.3.1, 2.3.3.16, 2.3.3.3 | AT984_RS09390 | -
rxn00974_c0: citrate hydro-lyase (cis-aconitate-forming) | Citrate <=> H2O + cis-Aconitate | cytosol | 4.2.1.3, 4.2.1.4 | AT984_RS09450 or AT984_RS09450 | -
rxn01388_c0: isocitrate hydro-lyase (cis-aconitate-forming) | Isocitrate <=> H2O + cis-Aconitate | cytosol | 4.2.1.3 | AT984_RS09450 or AT984_RS09450 | -
rxn00285_c0: Succinate:CoA ligase (ADP-forming) | ATP + CoA + Succinate <=> ADP + Phosphate + Succinyl-CoA | cytosol | 6.2.1.5 | AT984_RS17595 and AT984_RS17600 | -
rxn01872_c0: succinyl-CoA:enzyme N6-(dihydrolipoyl)lysine S-succinyltransferase | Succinyl-CoA + Dihydrolipoamide <=> CoA + S-Succinyldihydrolipoamide | cytosol | 2.3.1.61 | AT984_RS12655 | -
rxn02376_c0: 3-Carboxy-1-hydroxypropyl-ThPP:lipoamde | Lipoamide + 3-Carboxy-1-hydroxypropyl-ThPP <=> TPP + S-Succinyldihydrolipoamide | cytosol | 1.2.4.2 | AT984_RS12660 | -
rxn00441_c0: 2-Oxoglutarate:Thiamin diphosphate 2-oxidoreductase(decarboxylating | 2-Oxoglutarate + TPP + H+ => CO2 + 3-Carboxy-1-hydroxypropyl-ThPP | cytosol | 1.2.4.2 | AT984_RS12660 | -
rxn00799_c0: (S)-malate hydro-lyase (fumarate-forming) | L-Malate <=> H2O + Fumarate | cytosol | 4.2.1.2 | AT984_RS05490 or AT984_RS03520 | -
rxn01387_c0: Isocitrate:NADP+ oxidoreductase (decarboxylating) | NADP + Isocitrate <=> NADPH + H+ + Oxalosuccinate | cytosol | 1.1.1.42 | AT984_RS11335 and AT984_RS11340 | -
rxn00199_c0: oxalosuccinate carboxy-lyase (2-oxoglutarate-forming) | H+ + Oxalosuccinate => CO2 + 2-Oxoglutarate | cytosol | 1.1.1.42, 4.1.1.- | AT984_RS11335 and AT984_RS11340 | -

Genes: AT984_RS11335, AT984_RS11340, AT984_RS12660, AT984_RS12655, AT984_RS09425, AT984_RS17595, AT984_RS17600, AT984_RS05490, AT984_RS03520, AT984_RS09450, AT984_RS09390